# Integrin signaling - Linepithema humile (Argentine ant)
KEGG pathway lhu04518
Organism: Linepithema humile (Argentine ant) (Eukaryotes > Animals > Insects > Hymenoptera)
Genes are placed on KEGG's reference pathway by orthology. The organism may not use every step.

Interactions and regulation (reference wiring, genes placed by orthology):
* LanA/LanB1/LanB2 activates mys/105674122 [ITGB1].
* Col4a1 group (Col4a1, vkg, 105673720 [COL2A], 105670002 [COL9A]) activates mys/105674122 [ITGB1].
* LanA/LanB1/LanB2 activates mys/105674122 [ITGB1].
* Col4a1 group activates mys/105674122 [ITGB1].
* LanA/LanB1/LanB2 activates mys/105674122 [ITGB1].
* Tsp activates mys/105674122 [ITGB1].
* LanA/LanB1/LanB2 activates mys/105674122 [ITGB1].
* 105673564 [FBN1] activates the complex of mys/105674122 [ITGB1] + if.
* Tsp activates the complex of mys/105674122 [ITGB1] + if.
* Col4a1 group activates mys/105674122 [ITGB1].
* Col4a1 group activates mys/105674122 [ITGB1].
* LanA/LanB1/LanB2 activates the complex of mys/105674122 [ITGB1] + mew.
* Tsp activates mys/105674122 [ITGB1].
* vkg group (Col4a1, vkg, Tsp, LanA, LanB1, LanB2, 105673720 [COL2A], 105670002 [COL9A], 105673564 [FBN1]) activates the complex of mys/105674122 [ITGB1] + if/mew/105677409 [ITGA9].
* The complex of mys/105674122 [ITGB1] + if/mew/105677409 [ITGA9] activates cher/jbug, rhea, Vinc, Pax, Actn, 105669950 [FERMT2], the complex of parvin + stck + Ilk, Fak and Src64B.
* Pax activates Arp1 group (Arp1, 105672770 [ACTB_G1], 105677667 [ACTB_G1], 105677668 [ACTB_G1], 105677670 [ACTB_G1]).
* Vinc activates Arp1 group.
* rhea activates Arp1 group.
* cher/jbug activates Arp1 group.
* The complex of parvin + stck + Ilk activates Arp1 group.
* Actn activates Arp1 group.
* Src64B activates Pi3K21B/Pi3K92E.
* Pi3K21B/Pi3K92E indirectly activates Akt.
* Akt activates Tor by phosphorylation.
* Fak activates Pi3K21B/Pi3K92E.
* Ilk inhibits 105675406 [GSK3B] by phosphorylation.
* Ilk activates Akt by phosphorylation.
* 105675406 [GSK3B] inhibits arm by phosphorylation.
* Rac1/Mtl/RhoL indirectly activates Arp1 group.
* 105670274 [CDC42]/105674663 [CDC42] indirectly activates Arp1 group.
* Egfr group (Egfr, 105667549 [FLT1], 105676142 [FLT1], 105676144 [FLT1], 105676145 [FLT1]) binds dock.
* dock binds stck.

Genes:
* 105673720: collagen alpha-1(II) chain-like [K19719]
* Col4a1 (105674347): collagen alpha-1(IV) chain [K06237]
* vkg (105674348): collagen alpha-5(IV) chain [K06237]
* 105670002: collagen alpha-3(IX) chain-like isoform X1 [K08131]
* LanA (105672030): laminin subunit alpha [K06240]
* LanB1 (105667788): laminin subunit beta-1 isoform X2 [K05636]
* LanB2 (105669218): laminin subunit gamma-1 isoform X1 [K05635]
* mys (105672375): integrin beta-PS isoform X1 [K05719]
* 105674122: integrin beta-PS-like [K05719]
* Tsp (105675000): cartilage oligomeric matrix protein [K04659]
* mew (105670627): integrin alpha-PS1 isoform X1 [K06583]
* 105677409: integrin alpha-9-like [K06585]
* 105673564: fibrillin-2 isoform X1 [K06825]
* if (105670985): integrin alpha-PS2 isoform X1 [K06484]
* cher (105667827): filamin-A isoform X1 [K04437]
* jbug (105669548): filamin-A [K04437]
* rhea (105671917): talin-1 isoform X2 [K06271]
* Pax (105677158): leupaxin isoform X1 [K05760]
* Vinc (105679742): vinculin isoform X2 [K05700]
* Actn (105673416): alpha-actinin, sarcomeric isoform X1 [K05699]
* 105669950: unc-112-related protein [K17083]
* parvin (105667496): beta-parvin isoform X1 [K06275]
* Ilk (105680032): integrin-linked protein kinase homolog pat-4 [K06272; EC 2.7.11.1]
* stck (105675455): LIM and senescent cell antigen-like-containing domain protein 1 isoform X1 [K23354]
* Arp1 (105667510): actin-5C [K05692]
* 105672770: actin, clone 403 [K05692]
* 105677667: actin, muscle [K05692]
* 105677668: actin-5, muscle-specific [K05692]
* 105677670: actin-5, muscle-specific [K05692]
* Rac1 (105671909): ras-related protein Rac1 [K04392]
* Mtl (105677550): ras-related C3 botulinum toxin substrate 1 isoform X1 [K04392]
* RhoL (105679886): ras-like GTP-binding protein RhoL isoform X1 [K04392]
* 105670274: cdc42 homolog [K04393]
* 105674663: cdc42 homolog [K04393]
* 105675406: glycogen synthase kinase-3 beta isoform X2 [K03083; EC 2.7.11.26]
* arm (105675535): armadillo segment polarity protein isoform X1 [K02105]
* Akt (105676176): RAC-beta serine/threonine-protein kinase B isoform X1 [K04456; EC 2.7.11.1]
* Tor (105679357): serine/threonine-protein kinase mTOR [K07203; EC 2.7.11.1]
* Fak (105669182): uncharacterized protein Fak isoform X1 [K05725; EC 2.7.10.2]
* Src64B (105679049): tyrosine-protein kinase Src64B isoform X1 [K05704; EC 2.7.10.2]
* Pi3K92E (105678402): phosphatidylinositol 4,5-bisphosphate 3-kinase catalytic subunit delta isoform [K00922; EC 2.7.1.153]
* Pi3K21B (105667777): uncharacterized protein Pi3K21B [K02649]
* Egfr (105676042): epidermal growth factor receptor isoform X1 [K04361; EC 2.7.10.1]
* 105667549: vascular endothelial growth factor receptor 1-like isoform X1 [K05096; EC 2.7.10.1]
* 105676142: vascular endothelial growth factor receptor 1-like isoform X1 [K05096; EC 2.7.10.1]
* 105676144: vascular endothelial growth factor receptor kdr-like [K05096; EC 2.7.10.1]
* 105676145: vascular endothelial growth factor receptor kdr-like isoform X1 [K05096; EC 2.7.10.1]
* dock (105667937): SH2/SH3 adapter protein dreadlocks isoform X1 [K19862]
